Organism: Limnohabitans planktonicus II-D5. Proteins placed by automatic annotation (unreviewed entries).

Sub-pathway: isocitrate from oxaloacetate
Step 1 of 2: citrate synthase (unknown stereospecificity) (EC 2.3.3.16); citrate (Si)-synthase (EC 2.3.3.1). Genes: H663_011065 (A0A2T7UD44)
  oxaloacetate + acetyl-CoA + H2O = citrate + CoA + H(+) [RHEA:16845]
Step 2 of 2: aconitate hydratase (EC 4.2.1.3); 2-methylisocitrate dehydratase (EC 4.2.1.99). Genes: H663_011115 (A0A2T7UDD9)
  citrate = D-threo-isocitrate [RHEA:10336]
  (2S,3R)-3-hydroxybutane-1,2,3-tricarboxylate = 2-methyl-cis-aconitate + H2O [RHEA:17941]

Sub-pathway: succinate from succinyl-CoA (ligase route)
Step 1 of 1: succinate--CoA ligase (ADP-forming) (EC 6.2.1.5); succinate--CoA ligase (GDP-forming) (EC 6.2.1.4). Genes: sucD (H663_000525, A0A2T7UIL1), sucC (H663_000530, A0A2T7UIR2)
  succinate + ATP + CoA = succinyl-CoA + ADP + phosphate [RHEA:17661]
  GTP + succinate + CoA = succinyl-CoA + GDP + phosphate [RHEA:22120]

Sub-pathway: fumarate from succinate (eukaryal route)
Step 1 of 1: succinate dehydrogenase (EC 1.3.5.1). Genes: H663_011080 (A0A2T7UD61)
  a quinone + succinate = fumarate + a quinol [RHEA:40523]

Sub-pathway: (S)-malate from fumarate
Step 1 of 1: fumarate hydratase (EC 4.2.1.2). Genes: fumC (H663_016815, A0A2T7UAA6)
  (S)-malate = fumarate + H2O [RHEA:12460]

Not placed at a step:
Other members. Genes: H663_011085 (A0A2T7UDA9)

Pathway: tricarboxylic acid cycle (carbohydrate metabolism) in Limnohabitans planktonicus II-D5.
